A KEGG organism pathway
Organism: Rhopalosiphum maidis (corn leaf aphid) (Eukaryotes > Animals > Insects > other Insecta)
Derived from the reference map by orthology, which does not show that the pathway is active here.

Reactions
- (Glc)3 (GlcNAc)2 (Man)9 (PP-Dol)1 + Protein asparagine => Dolichyl diphosphate + (Glc)3 (GlcNAc)2 (Man)9 (Asn)1. Protein asparagine + G00008 <=> Dolichyl diphosphate + G00009 (R05976, EC 2.4.99.18). Catalysed by dolichyl-diphosphooligosaccharide---protein glycosyltransferase: Stt3B (113559429), Stt3A (113550659); dolichyl-diphosphooligosaccharide---protein glycosyltransferase subunit 1 (ribophorin I): 113557335; dolichyl-diphosphooligosaccharide---protein glycosyltransferase subunit 2 (ribophorin II): OstDelta (113552983); dolichyl-diphosphooligosaccharide---protein glycosyltransferase subunit DAD1/OST2: Dad1 (113557002); dolichyl-diphosphooligosaccharide---protein glycosyltransferase subunit DDOST/WBP1: Ost48 (113551229); dolichyl-diphosphooligosaccharide---protein glycosyltransferase subunit MAGT1/TUSC3: Ostgamma (113552885); oligosaccharyltransferase complex subunit OSTC: 113550296.
- (GlcNAc)2 (Man)9 (Asn)1 => (GlcNAc)2 (Man)8 (Asn)1. H2O + G00011 <=> D-Mannose + G10694 (R06722, EC 3.2.1.209). Catalysed by endoplasmic reticulum Man9GlcNAc2 1,2-alpha-mannosidase: alpha-Man-Ib (113553488).
- (GlcNAc)2 (Man)8 (Asn)1 => (GlcNAc)2 (Man)5 (Asn)1. G10694 + 3 H2O <=> G00012 + 3 D-Mannose (R12479, EC 3.2.1.113). Catalysed by mannosyl-oligosaccharide alpha-1,2-mannosidase: alpha-Man-Ia (113552584).
- (GlcNAc)2 (Man)5 (Asn)1 => (GlcNAc)3 (Man)5 (Asn)1. UDP-N-acetyl-D-glucosamine + G00012 <=> UDP + G00013 (R05983, EC 2.4.1.101). Catalysed by alpha-1,3-mannosyl-glycoprotein beta-1,2-N-acetylglucosaminyltransferase: 113551811.
- (GlcNAc)3 (Man)5 (Asn)1 => (GlcNAc)3 (Man)3 (Asn)1. G00013 + 2 H2O <=> G00014 + 2 alpha-D-Mannose (R05984, EC 3.2.1.114). Catalysed by alpha-mannosidase II: alpha-Man-IIa (113555742).
- (GlcNAc)3 (Man)3 (Asn)1 => (GlcNAc)4 (Man)3 (Asn)1. UDP-N-acetyl-D-glucosamine + G00014 <=> UDP + G00015 (R05985, EC 2.4.1.143). Catalysed by alpha-1,6-mannosyl-glycoprotein beta-1,2-N-acetylglucosaminyltransferase: Mgat2 (113555906).
- (GlcNAc)4 (Man)3 (Asn)1 => Core fucose. GDP-L-fucose + G00015 <=> GDP + Core fucose (R05988, EC 2.4.1.68). Catalysed by glycoprotein 6-alpha-L-fucosyltransferase: 113548007, FucT6 (113550567), 113561252.
- Core fucose => (Gal)2 (GlcNAc)4 (LFuc)1 (Man)3 (Asn)1. 2 UDP-D-galactose + Core fucose <=> 2 UDP + G00017 (R05989, EC 2.4.1.38). Catalysed by beta-1,4-galactosyltransferase 1: 113554920.
- (GlcNAc)4 (Man)3 (Xyl)1 (Asn)1 => (GlcNAc)4 (LFuc)1 (Man)3 (Xyl)1 (Asn)1. GDP-L-fucose + G00179 <=> GDP + G13056 (R09318, EC 2.4.1.214). Catalysed by glycoprotein 3-alpha-L-fucosyltransferase: 113548005, 113548044, 113560434, 113558478, 113560693.
- (GlcNAc)3 (Man)3 (Asn)1 => (GlcNAc)3 (LFuc)1 (Man)3 (Asn)1. GDP-L-fucose + G00014 <=> GDP + G10770 (R09319, EC 2.4.1.68). Catalysed by glycoprotein 6-alpha-L-fucosyltransferase: 113548007, FucT6, 113561252.
- (Gal)1 (GlcNAc)3 (LFuc)1 (Man)3 (Asn)1 => (Gal)1 (GlcNAc)2 (LFuc)1 (Man)3 (Asn)1. G13057 + H2O <=> N-Acetyl-D-glucosamine + G13058 (R09323, EC 3.2.1.52). Catalysed by hexosaminidase: 113551367.
- (GlcNAc)3 (LFuc)1 (Man)3 (Asn)1 => (GlcNAc)3 (LFuc)2 (Man)3. GDP-L-fucose + G10770 <=> GDP + G05477 (R11318, EC 2.4.1.214). Catalysed by glycoprotein 3-alpha-L-fucosyltransferase: 113548005, 113548044, 113560434, 113558478, 113560693.
- UDP-N-acetyl-D-glucosamine + N-Acetyl-D-glucosaminyldiphosphodolichol <=> UDP + N,N'-Chitobiosyldiphosphodolichol (R05970, EC 2.4.1.141). Catalysed by beta-1,4-N-acetylglucosaminyltransferase: Alg13 (113550606); beta-1,4-N-acetylglucosaminyltransferase: Alg14 (113552146).
- GDP-D-mannose + N,N'-Chitobiosyldiphosphodolichol <=> GDP + G00003 (R05972, EC 2.4.1.142). Catalysed by beta-1,4-mannosyltransferase: Alg1 (113559298).
- GDP-D-mannose + G00003 <=> GDP + G00004 (R05973, EC 2.4.1.132). Catalysed by alpha-1,3/alpha-1,6-mannosyltransferase: Alg2 (113547805).
- UDP-N-acetyl-D-glucosamine + G00015 <=> UDP + G00020 (R05987, EC 2.4.1.145). Catalysed by alpha-1,3-mannosylglycoprotein beta-1,4-N-acetylglucosaminyltransferase A/B: Mgat4a (113560604), 113548243.
- G00005 + GDP-D-mannose <=> G10526 + GDP (R06127, EC 2.4.1.131). Catalysed by alpha-1,2-mannosyltransferase: Alg11 (113558097).
- G10526 + GDP-D-mannose <=> G00006 + GDP (R06128, EC 2.4.1.131). Catalysed by alpha-1,2-mannosyltransferase: Alg11.
- GDP-D-mannose + G00004 <=> GDP + G00005 (R06238, EC 2.4.1.257). Catalysed by alpha-1,3/alpha-1,6-mannosyltransferase: Alg2.
- Dolichyl phosphate D-mannose + G00006 <=> Dolichyl phosphate + G10595 (R06258, EC 2.4.1.258). Catalysed by alpha-1,3-mannosyltransferase: 113554562.
- Dolichyl phosphate D-mannose + G10596 <=> Dolichyl phosphate + G10597 (R06260, EC 2.4.1.260). Catalysed by alpha-1,6-mannosyltransferase: Alg12 (113556719).
- Dolichyl phosphate D-mannose + G10597 <=> Dolichyl phosphate + G00007 (R06261, EC 2.4.1.261). Catalysed by alpha-1,2-mannosyltransferase: Alg9 (113552813).

Interactions and regulation (reference wiring, genes placed by orthology)
- alpha-Man-Ib is linked to alpha-Man-Ia (relation type not given).
- alpha-Man-Ia is linked to 113551811 [MGAT1] (relation type not given).
- 113551811 [MGAT1] is linked to alpha-Man-IIa (relation type not given).
- alpha-Man-IIa is linked to Mgat2 (relation type not given).
- 113548005 [glycoprotein 3-alpha-L-fucosyltransferase] group (113548005 [glycoprotein 3-alpha-L-fucosyltransferase], 113548044 [glycoprotein 3-alpha-L-fucosyltransferase], 113560434 [glycoprotein 3-alpha-L-fucosyltransferase], 113558478 [glycoprotein 3-alpha-L-fucosyltransferase], 113560693 [glycoprotein 3-alpha-L-fucosyltransferase]) is linked to 113552430 [HEXA_B] group (113552430 [HEXA_B], 113551769 [HEXA_B], 113557483 [HEXA_B], 113556664 [HEXA_B]) (relation type not given).

Other genes on the map
- 113552430: beta-hexosaminidase subunit beta-like [K12373; EC 3.2.1.52]
- 113551769: chitooligosaccharidolytic beta-N-acetylglucosaminidase-like [K12373; EC 3.2.1.52]
- 113557483: chitooligosaccharidolytic beta-N-acetylglucosaminidase-like isoform X1 [K12373; EC 3.2.1.52]
- 113556664: chitooligosaccharidolytic beta-N-acetylglucosaminidase-like isoform X1 [K12373; EC 3.2.1.52]

This pathway is Various types of N-glycan biosynthesis - Rhopalosiphum maidis (corn leaf aphid).
KEGG pathway rmd00513
Class: Metabolism > Glycan biosynthesis and metabolism

Modules complete in this genome
- N-glycosylation by oligosaccharyltransferase (M00072)
